Protoheme biosynthesis in Marihabitans asiaticum

Class: Porphyrin-containing compound metabolism. Proteins placed by automatic annotation (unreviewed entries).

Member: coproporphyrinogen III oxidase (coproporphyrin-forming) (EC 1.3.3.15). Genes: FB557_2728 (A0A560W6S9)
  coproporphyrinogen III + 3 O2 = coproporphyrin III + 3 H2O2 [RHEA:43436]
Member: coproporphyrin ferrochelatase (EC 4.99.1.9). Genes: cpfC (FB557_2752, A0A560W6U9)
  Fe-coproporphyrin III + 2 H(+) = coproporphyrin III + Fe(2+) [RHEA:49572]
